Plant reproduction > gametogenesis > female gametophyt > germ cell differentiation factor (RKD)
Cucumis sativus, MapMan bin assignment (MapMan store resource 536)

Identifier: 28.2.3.1
Parent bin: Plant reproduction > gametogenesis > female gametophyt

Genes assigned to this bin (3):
- csav3_4g035930
- csav3_6g047870
- csav3_3g019780
